One subsystem of Path2Models BMID000000140345, a genome-scale metabolic model of Meleagris gallopavo: 1 reaction and 4 genes.
The model assigns no subsystems; reactions are grouped by the KEGG pathway of their KEGG reaction, so a group may be only a fragment of its pathway. Arrows are two-way because the pipeline did not curate directions.

reaction | equation | compartment | EC | gene rule | PMID
L-tyrosine:2-oxoglutarate aminotransferase | 2-oxoglutarate + L-tyrosine zwitterion <-> 3-(4-hydroxyphenyl)pyruvate + L-glutamate | intracellular | 2.6.1.1, 2.6.1.5, 2.6.1.57, 2.6.1.9 | TAT or GOT1 or GOT2 or IL4I1 | -

Subsystem: Novobiocin biosynthesis